Urea degradation in Polynucleobacter kasalickyi

Class: Nitrogen metabolism. Proteins placed by automatic annotation (unreviewed entries).

Sub-pathway: CO(2) and NH(3) from urea (urease route)
Step 1 of 1: urease (EC 3.5.1.5). Genes: ureB (SAMN06296008_11227, A0A1W2BB33), ureA (SAMN06296008_11229, A0A1W2BB54), ureC (SAMN06296008_11226, A0A1W2BBZ9)
  urea + 2 H2O + H(+) = hydrogencarbonate + 2 NH4(+) [RHEA:20557]
